MapMan bin: RNA processing > organelle machinery > RNA modification > C-to-U RNA editing > PPR-type RNA editing factor activities > RNA editing factor (MEF21)
Species: Capsicum annuum
Database: MapMan bin assignment (PLAZA 5.0)
Identifier: 16.11.3.3.4.16
Parent bin: RNA processing > organelle machinery > RNA modification > C-to-U RNA editing > PPR-type RNA editing factor activities

Genes assigned to this bin (1):
- CAN.G1565.6
